7-cyano-7-deazaguanine biosynthesis in Thermoanaerobacter pseudethanolicus ATCC 33223

Class: Purine metabolism. Proteins placed by automatic annotation (unreviewed entries).

Member: 6-carboxytetrahydropterin synthase (EC 4.1.2.50). Genes: Teth39_0322 (B0KCE8)
  7,8-dihydroneopterin 3'-triphosphate + H2O = 6-carboxy-5,6,7,8-tetrahydropterin + triphosphate + acetaldehyde + 2 H(+) [RHEA:27966]
